Protein lipoylation via exogenous pathway in Clostridium homopropionicum DSM 5847

Class: Protein modification. Proteins placed by automatic annotation (unreviewed entries).

Sub-pathway: protein N(6)-(lipoyl)lysine from lipoate
Step 1 of 2: lipoate--protein ligase (EC 6.3.1.20). Genes: lplA (CLHOM_02090, A0A0L6ZFF1)
  L-lysyl-[lipoyl-carrier protein] + (R)-lipoate + ATP = N(6)-[(R)-lipoyl]-L-lysyl-[lipoyl-carrier protein] + AMP + diphosphate + H(+) [RHEA:49288]
